# Butanoate metabolism - Gelria sp. Kuro-4
KEGG pathway gek00650
Organism: Gelria sp. Kuro-4 (Prokaryotes > Bacteria > Clostridia > Gelria)
Projected from a reference pathway through KEGG orthologs, so not all of it need apply to this organism.
Class: Metabolism > Carbohydrate metabolism

Reactions:
  4-Aminobutanoate <=> Succinate semialdehyde. 4-Aminobutanoate + 2-Oxoglutarate <=> Succinate semialdehyde + L-Glutamate (R01648, EC 2.6.1.19). Catalysed by 4-aminobutyrate aminotransferase: gabT (kuro4_06750), kuro4_09440.
  Acetoacetyl-CoA <=> Acetoacetate. Acetoacetyl-CoA + Acetate <=> Acetoacetate + Acetyl-CoA (R01359, EC 2.8.3.8). Catalysed by acetate CoA/acetoacetate CoA-transferase alpha subunit: ctfA (kuro4_15430); acetate CoA/acetoacetate CoA-transferase beta subunit: ctfB (kuro4_15440).
  Pyruvate => Acetyl-CoA. 2 Reduced ferredoxin + Acetyl-CoA + CO2 + 2 H+ <=> 2 Oxidized ferredoxin + Pyruvate + CoA (R01196, EC 1.2.7.1, 1.2.7.11). Catalysed by pyruvate ferredoxin oxidoreductase alpha subunit: kuro4_04750, kuro4_23730, kuro4_23830; pyruvate ferredoxin oxidoreductase beta subunit: kuro4_04740, kuro4_23740; pyruvate ferredoxin oxidoreductase delta subunit: porD (kuro4_04760), kuro4_23720; pyruvate ferredoxin oxidoreductase gamma subunit: kuro4_04770, kuro4_23710, kuro4_23840; 2-oxoglutarate/2-oxoacid ferredoxin oxidoreductase subunit alpha: kuro4_02550, korA_1 (kuro4_12820), kuro4_17930, kuro4_18710, kuro4_20200, kuro4_23560, korA_2 (kuro4_26720); 2-oxoglutarate/2-oxoacid ferredoxin oxidoreductase subunit beta: kuro4_02560, korB_1 (kuro4_12830), korB_2 (kuro4_17940), kuro4_18700, kuro4_20190, kuro4_23550, korB_3 (kuro4_26710).
  Butanoyl-CoA <=> Butanoylphosphate. Butanoyl-CoA + Orthophosphate <=> CoA + Butanoylphosphate (R01174, EC 2.3.1.19). Catalysed by phosphate butyryltransferase: ptb2 (kuro4_02580), kuro4_14170, kuro4_23770.
  Butanoyl-CoA => Crotonoyl-CoA. Butanoyl-CoA + FAD <=> FADH2 + Crotonoyl-CoA (R01175, EC 1.3.8.1). Catalysed by butyryl-CoA dehydrogenase: kuro4_13050, kuro4_15400.
  Butanoyl-CoA <=> Butanoic acid. Butanoyl-CoA + Acetate <=> Butanoic acid + Acetyl-CoA (R01179, EC 2.8.3.8). Catalysed by acetate CoA/acetoacetate CoA-transferase alpha subunit: ctfA; acetate CoA/acetoacetate CoA-transferase beta subunit: ctfB.
  Butanoic acid <=> Butanoylphosphate. ATP + Butanoic acid <=> ADP + Butanoylphosphate (R01688, EC 2.7.2.7). Catalysed by butyrate kinase: buk2_1 (kuro4_02590), buk_1 (kuro4_14350), buk2_2 (kuro4_18740), buk_2 (kuro4_23760).
  Crotonoyl-CoA <=> (S)-3-Hydroxybutanoyl-CoA. (S)-3-Hydroxybutanoyl-CoA <=> Crotonoyl-CoA + H2O (R03026, EC 4.2.1.150). Catalysed by short-chain-enoyl-CoA hydratase: kuro4_05150, crt (kuro4_13630).
  2-Hydroxyglutarate <=> 2-Hydroxyglutaryl-CoA. Acetyl-CoA + 2-Hydroxyglutarate <=> Acetate + 2-Hydroxyglutaryl-CoA (R04000, EC 2.8.3.12). Catalysed by glutaconate CoA-transferase, subunit A: kuro4_12780; glutaconate CoA-transferase, subunit B: kuro4_12770.
  Glutaconyl-1-CoA => Crotonoyl-CoA. Glutaconyl-1-CoA <=> Crotonoyl-CoA + CO2 (R03028, EC 1.3.8.6, 7.2.4.5). Catalysed by carboxybiotin decarboxylase: kuro4_18030; glutaconyl-CoA/methylmalonyl-CoA decarboxylase subunit gamma: kuro4_18020; glutaconyl-CoA/methylmalonyl-CoA decarboxylase subunit delta: kuro4_18010.

Compounds on the reference map, across all species:
Pyruvate; Acetyl-CoA; L-Glutamate; 2-Oxoglutarate; Succinate; Succinyl-CoA; Fumarate; Methanol; Butanoyl-CoA; Acetoacetate; Acetone; Succinate semialdehyde; Butanoic acid; Acetoacetyl-CoA; 4-Aminobutanoate; (S)-3-Hydroxy-3-methylglutaryl-CoA; (R)-Malate; Diacetyl; (R)-Acetoin; Crotonoyl-CoA; 4-Hydroxybutanoic acid; (R)-3-Hydroxybutanoate; (S)-3-Hydroxybutanoyl-CoA; Maleic acid; Butanal; (S)-Acetoin; Propan-2-ol; Vinylacetyl-CoA; Glutaconyl-1-CoA; Butanoylphosphate; 2-Hydroxyglutarate; (R,R)-Butane-2,3-diol; (S,S)-Butane-2,3-diol; 2-Hydroxyglutaryl-CoA; (R)-3-Hydroxybutanoyl-CoA; (R)-3-((R)-3-Hydroxybutanoyloxy)butanoate; (S)-2-Acetolactate; 1-Butanol; Poly-beta-hydroxybutyrate; 3-Butynoate; 3-Butyn-1-al; 3-Butyn-1-ol; 4-Hydroxybutyryl-CoA; Methyl acetate; meso-2,3-Butanediol; Propane; Butane

Related pathways:
  Glycolysis / Gluconeogenesis; Citrate cycle (TCA cycle); Alanine, aspartate and glutamate metabolism; Arginine and proline metabolism; Pyruvate metabolism; Vitamin B6 metabolism
